Carbohydrate-active enzymes of one genome, by CAZy family (locus or protein name [GenBank protein]).
Glycoside Hydrolases (GH) in 39 proteins; GlycosylTransferases (GT) in 36 proteins; Polysaccharide Lyases (PL) in 7 proteins; Carbohydrate Esterases (CE) in 6 proteins; Auxiliary Activitys (AA) in 1 proteins; Carbohydrate-Binding Modules (CBM) in 9 proteins

GH1
  ISU60_13160 [QPA65725.1]
GH2
  ISU60_07635 [QPA68398.1]
GH3
  ISU60_07445 (NagZ) [QPA68363.1]
  ISU60_04305 [QPA67804.1]
  ISU60_16415 [QPA66303.1]
GH4
  ISU60_01045 [QPA67229.1]
GH5
  ISU60_14190 [QPA65904.1]
GH8
  ISU60_00490 (BcsZ) (fragment) [QPA67127.1]
GH13
  ISU60_00085 [QPA67059.1]
  ISU60_02145 (TreC) [QPA67423.1]
GH23
  ISU60_08030 [QPA68472.1]
  ISU60_05200 (MltF) [QPA67956.1]
  ISU60_14400 (MltC) [QPA65939.1]
  ISU60_17230 (SltY) [QPA66452.1]
GH23+CBM50+CBM50
  ISU60_15115 (MltD) [QPA66070.1]
GH24
  ISU60_09660 [QPA68766.1]
GH31
  ISU60_14965 [QPA66043.1]
GH36
  ISU60_11535 [QPA65431.1]
GH42
  ISU60_14945 [QPA66039.1]
GH53
  ISU60_14940 [QPA66038.1]
GH73
  ISU60_11130 (FlgJ) [QPA65360.1]
GH77
  ISU60_00850 (MalQ) [QPA67191.1]
GH94
  ISU60_16445 [QPA66309.1]
GH102
  ISU60_15415 (MltA) [QPA66122.1]
GH103
  ISU60_09745 [QPA68781.1]
  ISU60_06270 (MltB) [QPA68151.1]
GH105
  ISU60_15005 [QPA66051.1]
GH130
  ISU60_07165 [QPA68310.1]
GH154
  ISU60_14990 [QPA66048.1]
GH192
  ISU60_16455 [QPA66311.1]
GHnc
  ISU60_14340 [QPA65930.1]
  ISU60_12080 [QPA65531.1]
  ISU60_14315 [QPA65926.1]
  ISU60_12065 [QPA65528.1]
  ISU60_07390 (MltG) [QPA68353.1]
GT1
  ISU60_10220 [QPA68867.1]
GT2
  ISU60_08115 (ArnC) [QPA68486.1]
  ISU60_10230 [QPA68869.1]
  ISU60_04035 [QPA67756.1]
  ISU60_04070 [QPA67761.1]
  ISU60_10380 [QPA68893.1]
  ISU60_01135 [QPA67247.1]
  ISU60_20170 [QPA66958.1]
GT4
  ISU60_04050 [QPA67758.1]
  ISU60_04040 [QPA67757.1]
GT5
  ISU60_00785 (GlgA) [QPA67179.1]
GT9
  ISU60_20160 (RfaC) [QPA66957.1]
  ISU60_17400 (RfaQ) [QPA66480.1]
  ISU60_01130 [QPA67246.1]
  ISU60_20155 (RfaF) [QPA66956.1]
GT19
  ISU60_15250 (LpxB) [QPA66089.1]
GT25
  ISU60_12535 [QPA65611.1]
GT26
  ISU60_19505 (RffM) [QPA66848.1]
GT28
  ISU60_16730 (MurG) [QPA66359.1]
GT30
  ISU60_20165 (WaaA) [QPA69114.1]
GT35
  ISU60_00840 (fragment) [QPA67189.1]
  ISU60_00790 (GlgP) [QPA67180.1]
  ISU60_00845 (MalP) (fragment) [QPA67190.1]
GT41
  ISU60_03395 [QPA67639.1]
GT51
  ISU60_04385 (PbpC) [QPA68946.1]
  ISU60_00940 (MrcA) [QPA67209.1]
  ISU60_02605 (MrcB) [QPA67505.1]
  ISU60_02350 (MtgA) [QPA67460.1]
GT56
  ISU60_19515 [QPA66850.1]
GT60
  ISU60_06295 [QPA68156.1]
GT83
  ISU60_08130 (ArnT) [QPA68489.1]
GT108
  ISU60_07170 [QPA68311.1]
GT119
  ISU60_16735 (FtsW) [QPA66360.1]
  ISU60_04540 (MrdB) [QPA67844.1]
GT120
  ISU60_19510 (WzyE) [QPA66849.1]
GT121
  ISU60_17395 [QPA66479.1]
PL2
  ISU60_07965 [QPA68459.1]
  ISU60_00505 [QPA67130.1]
PL8
  ISU60_15675 [QPA66167.1]
PL17
  ISU60_17745 [QPA66541.1]
PL22
  ISU60_07915 (OgL) [QPA68450.1]
PL38
  ISU60_17715 [QPA66535.1]
  ISU60_17740 [QPA66540.1]
CE4
  ISU60_15075 (fragment) [QPA66065.1]
CE4+GH153
  ISU60_10385 (PgaB) [QPA68894.1]
CE8
  ISU60_17365 [QPA66474.1]
CE9
  ISU60_04680 (NagA) [QPA67865.1]
  ISU60_15015 (NagA) [QPA66053.1]
CE11
  ISU60_16700 (LpxC) [QPA69073.1]
AA10
  ISU60_03485 [QPA67657.1]
CBM12
  ISU60_18465 [QPA66673.1]
CBM32
  ISU60_00510 [QPA67131.1]
CBM34+GH13
  ISU60_03595 (MalZ) [QPA67676.1]
CBM48+GH13
  ISU60_00770 (GlgB) [QPA67177.1]
  ISU60_00775 (GlgX) [QPA67178.1]
CBM50
  ISU60_09845 (MepM) [QPA68799.1]
  ISU60_02805 (NlpD) [QPA67542.1]
CBM50+CBM50
  ISU60_18165 (AmiB) [QPA66621.1]

The entry described above is Yersinia pestis M2029.